# Carbohydrate metabolism > oligosaccharide metabolism > stachyose synthase

Organism: Saccharum spontaneum
Source: MapMan bin assignment (PLAZA 5.0)

Genes assigned to this bin (6):
Sspon.06G0018400-2B, Sspon.06G0018400-3D, Sspon.06G0018410-1A, Sspon.06G0018410-1P, Sspon.06G0018410-2B, Sspon.06G0018410-3D

Identifier: 3.4.3
Parent bin: Carbohydrate metabolism > oligosaccharide metabolism
